RNA biosynthesis > RNA polymerase II-dependent transcription > transcription co-activation > MEDIATOR complex > tail module > component MED3/MED27
Lotus japonicus, MapMan bin assignment (PLAZA 5.0)

Identifier: 15.3.4.4.3.2
Parent bin: RNA biosynthesis > RNA polymerase II-dependent transcription > transcription co-activation > MEDIATOR complex > tail module

Genes assigned to this bin (1):
- Lj1g0008745
